# Biotin metabolism - Aggregatibacter actinomycetemcomitans D11S-1
KEGG pathway aat00780
Organism: Aggregatibacter actinomycetemcomitans D11S-1 (Prokaryotes > Bacteria > other Gammaproteobacteria > Aggregatibacter)
Projected from a reference pathway through KEGG orthologs, so not all of it need apply to this organism.
Class: Metabolism > Metabolism of cofactors and vitamins

Biotin (vitamin H or vitamin B7) is the essential cofactor of biotin-dependent carboxylases, such as pyruvate carboxylase and acetyl-CoA carboxylase. Mammals cannot synthesize biotin, while in bacteria, fungi, and plants it is synthesized from pimelate thioester through different pathways. In E. coli and many organisms, pimelate thioester is derived from malonyl-ACP. The pathway starts with the methylation to malonyl-ACP methyl ester, followed by the fatty acid chain elongation cycle to form pimeloyl-ACP methyl ester, which is then demethylated to form pimeloyl-ACP. Pimeloyl-ACP is converted to biotin through the final four steps in the biotin bicyclic ring assembly, which are conserved among biotin-producing organisms. In B. subtilis, biotin is derived from pimeloyl-ACP formed by oxidative cleavage of long-chain acyl-ACPs. Some bacteria synthesize biotin from pimeloyl-CoA derived from pimelate. Biotin is covalently attached to biotin-dependent carboxylase by biotin protein ligase, also known as holocarboxylase synthase in mammals, to form an active holocarboxylase. After degradation of the biotinylated carboxylase into biocytin, it is further degraded by biotinidase to release free biotin, which is recycled in holocarboxylase synthesis. Biotin is catabolized by beta-oxidation of the valeric acid side chain or oxidation of sulfur in the heterocyclic ring.

## Biotin biosynthesis, pimeloyl-ACP/CoA => biotin (module M00123, complete in this genome)
1. Pimeloyl-[acyl-carrier protein] => 8-Amino-7-oxononanoate. Pimeloyl-[acyl-carrier protein] + L-Alanine <=> 8-Amino-7-oxononanoate + Acyl-carrier protein + CO2 (R10124, EC 2.3.1.47). Catalysed by 8-amino-7-oxononanoate synthase: D11S_0008.
2. New starting compound: Pimeloyl-CoA => 8-Amino-7-oxononanoate. Pimeloyl-CoA + L-Alanine <=> 8-Amino-7-oxononanoate + CoA + CO2 (R03210, EC 2.3.1.47). Catalysed by 8-amino-7-oxononanoate synthase: D11S_0008.
3. 8-Amino-7-oxononanoate => 7,8-Diaminononanoate. S-Adenosyl-L-methionine + 8-Amino-7-oxononanoate <=> S-Adenosyl-4-methylthio-2-oxobutanoate + 7,8-Diaminononanoate (R03231, EC 2.6.1.62). Catalysed by adenosylmethionine---8-amino-7-oxononanoate aminotransferase: D11S_0009.
4. 7,8-Diaminononanoate => Dethiobiotin. ATP + 7,8-Diaminononanoate + CO2 <=> ADP + Orthophosphate + Dethiobiotin (R03182, EC 6.3.3.3). Catalysed by dethiobiotin synthetase: D11S_1399, D11S_2157.
5. Dethiobiotin => Biotin. Dethiobiotin + Sulfur donor + 2 S-Adenosyl-L-methionine + 2 e- + 2 H+ <=> Biotin + 2 L-Methionine + 2 5'-Deoxyadenosine (R01078, EC 2.8.1.6). Catalysed by biotin synthase: D11S_1156.

## Pimeloyl-ACP biosynthesis, BioC-BioH pathway, malonyl-ACP => pimeloyl-ACP (module M00572, partly present)
1. Malonyl-[acyl-carrier protein] => Malonyl-[acp] methyl ester. S-Adenosyl-L-methionine + Malonyl-[acyl-carrier protein] <=> S-Adenosyl-L-homocysteine + Malonyl-[acp] methyl ester (R09543, EC 2.1.1.197). Catalysed by malonyl-CoA O-methyltransferase: D11S_2158.
2. Malonyl-[acp] methyl ester => 3-Ketoglutaryl-[acp] methyl ester. Malonyl-[acp] methyl ester + Malonyl-[acyl-carrier protein] <=> 3-Ketoglutaryl-[acp] methyl ester + CO2 + Acyl-carrier protein (R10115, EC 2.3.1.179, 2.3.1.41). Catalysed by 3-oxoacyl-[acyl-carrier-protein] synthase I: D11S_0528, D11S_0844; 3-oxoacyl-[acyl-carrier-protein] synthase II: D11S_0525.
3. 3-Ketoglutaryl-[acp] methyl ester => 3-Hydroxyglutaryl-[acp] methyl ester. 3-Ketoglutaryl-[acp] methyl ester + NADPH + H+ <=> 3-Hydroxyglutaryl-[acp] methyl ester + NADP+ (R10116, EC 1.1.1.100). Catalysed by 3-oxoacyl-[acyl-carrier protein] reductase: fabG (D11S_0526), fabG (D11S_2151).
4. 3-Hydroxyglutaryl-[acp] methyl ester => Enoylglutaryl-[acp] methyl ester. 3-Hydroxyglutaryl-[acp] methyl ester <=> Enoylglutaryl-[acp] methyl ester + H2O (R10117, EC 4.2.1.59). Catalysed by 3-hydroxyacyl-[acyl-carrier-protein] dehydratase: D11S_0251.
5. Enoylglutaryl-[acp] methyl ester => Glutaryl-[acp] methyl ester. Enoylglutaryl-[acp] methyl ester + NADPH + H+ <=> Glutaryl-[acp] methyl ester + NADP+ (R10118, EC 1.3.1.10). Catalysed by enoyl-[acyl-carrier protein] reductase I: D11S_1076.
6. Glutaryl-[acp] methyl ester => 3-Ketopimeloyl-[acp] methyl ester. Glutaryl-[acp] methyl ester + Malonyl-[acyl-carrier protein] <=> 3-Ketopimeloyl-[acp] methyl ester + CO2 + Acyl-carrier protein (R10119, EC 2.3.1.179, 2.3.1.41). Catalysed by 3-oxoacyl-[acyl-carrier-protein] synthase I: D11S_0528, D11S_0844; 3-oxoacyl-[acyl-carrier-protein] synthase II: D11S_0525.
7. 3-Ketopimeloyl-[acp] methyl ester => 3-Hydroxypimeloyl-[acp] methyl ester. 3-Ketopimeloyl-[acp] methyl ester + NADPH + H+ <=> 3-Hydroxypimeloyl-[acp] methyl ester + NADP+ (R10120, EC 1.1.1.100). Catalysed by 3-oxoacyl-[acyl-carrier protein] reductase: fabG.
8. 3-Hydroxypimeloyl-[acp] methyl ester => Enoylpimeloyl-[acp] methyl ester. 3-Hydroxypimeloyl-[acp] methyl ester <=> Enoylpimeloyl-[acp] methyl ester + H2O (R10121, EC 4.2.1.59). Catalysed by 3-hydroxyacyl-[acyl-carrier-protein] dehydratase: D11S_0251.
9. Enoylpimeloyl-[acp] methyl ester => Pimeloyl-[acyl-carrier protein] methyl ester. Enoylpimeloyl-[acp] methyl ester + NADPH + H+ <=> Pimeloyl-[acyl-carrier protein] methyl ester + NADP+ (R10122, EC 1.3.1.10). Catalysed by enoyl-[acyl-carrier protein] reductase I: D11S_1076.
10. Pimeloyl-[acyl-carrier protein] methyl ester => Pimeloyl-[acyl-carrier protein]. Reaction R09725. No gene is listed for this step.

## Further reactions
  8-Amino-7-(carboxyamino)nonanoate => Dethiobiotin. 8-Amino-7-(carboxyamino)nonanoate + ATP <=> Dethiobiotin + ADP + Orthophosphate (R12934, EC 6.3.3.3). Catalysed by dethiobiotin synthetase: D11S_1399, D11S_2157.
  Biotin => Biotinyl-5'-AMP. ATP + Biotin <=> Diphosphate + Biotinyl-5'-AMP (R01074, EC 6.3.4.15). Catalysed by BirA family transcriptional regulator, biotin operon repressor / biotin---[acetyl-CoA-carboxylase] ligase: D11S_0942.
  Biotinyl-5'-AMP => Holo-[carboxylase]. Biotinyl-5'-AMP + Apo-[carboxylase] <=> AMP + Holo-[carboxylase] (R05145, EC 6.3.4.15). Catalysed by BirA family transcriptional regulator, biotin operon repressor / biotin---[acetyl-CoA-carboxylase] ligase: D11S_0942.

## Modules complete in this genome
  Biotin biosynthesis, pimeloyl-ACP/CoA => biotin (M00123)
